# Secondary metabolism > terpenoids > carotenoid biosynthesis > apocarotenoids > class-CCD4 carotenoid cleavage dioxygenase

Organism: Brassica rapa
Source: MapMan bin assignment (PLAZA 5.0)

Genes assigned to this bin (2):
- BraA01t01059Z
- BraA08t33415Z

Identifier: 9.1.6.3.2
Parent bin: Secondary metabolism > terpenoids > carotenoid biosynthesis > apocarotenoids
